MapMan bin: Protein biosynthesis > ribosome biogenesis > small ribosomal subunit (SSU) > SSU proteome > component RPS11
Species: Allium sativum
Database: MapMan bin assignment (PLAZA 5.0)
Identifier: 17.1.3.1.12
Parent bin: Protein biosynthesis > ribosome biogenesis > small ribosomal subunit (SSU) > SSU proteome

Genes assigned to this bin (3):
- Asa3G04946
- Asa3G04949
- Asa6G05380
